Nicotinate and nicotinamide metabolism - Streptococcus parasuis
KEGG pathway spab00760
Organism: Streptococcus parasuis (Prokaryotes > Bacteria > Bacilli > Streptococcus)
Genes are placed on KEGG's reference pathway by orthology. The organism may not use every step.
Class: Metabolism > Metabolism of cofactors and vitamins

[Reactions]
  Nicotinate D-ribonucleotide <=> Deamino-NAD+. ATP + Nicotinate D-ribonucleotide <=> Diphosphate + Deamino-NAD+ (R03005, EC 2.7.7.1, 2.7.7.18). Catalysed by nicotinate-nucleotide adenylyltransferase: KQ224_05340; HTH-type transcriptional regulator, transcriptional repressor of NAD biosynthesis genes: KQ224_05705.
  Deamino-NAD+ => NAD+. ATP + Deamino-NAD+ + Ammonia <=> AMP + Diphosphate + NAD+ (R00189, EC 6.3.1.5). Catalysed by NAD+ synthase: nadE (KQ224_03730).
  Nicotinate D-ribonucleotide <=> Nicotinate. Nicotinate D-ribonucleotide + Diphosphate + ADP + Orthophosphate <=> Nicotinate + 5-Phospho-alpha-D-ribose 1-diphosphate + ATP + H2O + H+ (R01724, EC 6.3.4.21). Catalysed by nicotinate phosphoribosyltransferase: KQ224_03725.
  Nicotinate D-ribonucleotide => Nicotinate D-ribonucleoside. Nicotinate D-ribonucleotide + H2O <=> Nicotinate D-ribonucleoside + Orthophosphate (R03346, EC 3.1.3.5). Catalysed by 5'-nucleotidase / UDP-sugar diphosphatase: KQ224_07125.
  Nicotinate D-ribonucleoside <=> Nicotinate. Nicotinate D-ribonucleoside + Orthophosphate <=> Nicotinate + alpha-D-Ribose 1-phosphate + H+ (R02295, EC 2.4.2.1). Catalysed by purine-nucleoside phosphorylase: KQ224_02885; purine-nucleoside phosphorylase: deoD (KQ224_02880).
  Nicotinamide D-ribonucleotide <=> NAD+. ATP + Nicotinamide D-ribonucleotide <=> Diphosphate + NAD+ (R00137, EC 2.7.7.1, 2.7.7.18). Catalysed by nicotinate-nucleotide adenylyltransferase: KQ224_05340; HTH-type transcriptional regulator, transcriptional repressor of NAD biosynthesis genes: KQ224_05705.
  NAD+ => NADP+. ATP + NAD+ <=> ADP + NADP+ (R00104, EC 2.7.1.23). Catalysed by NAD+ kinase: KQ224_01470.
  Nicotinamide D-ribonucleotide => Nicotinamide-beta-riboside. Nicotinamide D-ribonucleotide + H2O <=> Nicotinamide-beta-riboside + Orthophosphate (R02323, EC 3.1.3.5). Catalysed by 5'-nucleotidase / UDP-sugar diphosphatase: KQ224_07125.
  Nicotinamide-beta-riboside <=> Nicotinamide. Nicotinamide-beta-riboside + Orthophosphate <=> Nicotinamide + alpha-D-Ribose 1-phosphate (R02294, EC 2.4.2.1). Catalysed by purine-nucleoside phosphorylase: KQ224_02885; purine-nucleoside phosphorylase: deoD.
  Nicotinamide-beta-riboside => Nicotinamide D-ribonucleotide. ATP + Nicotinamide-beta-riboside <=> ADP + Nicotinamide D-ribonucleotide (R02324, EC 2.7.1.22). Catalysed by HTH-type transcriptional regulator, transcriptional repressor of NAD biosynthesis genes: KQ224_05705.
